Organism: Thiohalocapsa PB-PSB1, genome GCA_016745215.1 (Gammaproteobacteria); 1 of 26 orthologous groups of one pathway present.

- PsbD, Photosystem II reaction center D2, PsbD (COG5719): N838_12425 (QQO54034.1, 273 aa), N838_12430 (QQO54035.1, 324 aa)
Not found in this genome: PsbA (COG5716), PsbB (COG5717), PsbC (COG5718), PsbE (COG5720), PsbF (COG5721), PsbH (COG5722), PsbI (COG5723), PsbJ (COG5724), PsbK (COG5725), PsbL (COG5726), PsbM (COG5727), PsbN (COG5728), PsbO (COG5729), PsbP (COG5730), PsbT (COG5731), PsbW (COG5732), PsbX (COG5733), PsbY (COG5734), PsbZ (COG5735), Psb27 (COG5736), PsbU (COG5737), PsbV (COG5738), PsbQ (COG5739), THF1 (COG5740), Ycf12 (COG5741)

Pathway or system: Photosystem II.
